Organism: Galdieria sulphuraria
Source: MapMan bin assignment (Mercator4 X4, Ensembl Plants 39)

Genes assigned to this bin (1):
- Gasu_00680 (THO complex subunit 2)

MapMan bin: RNA processing > messenger ribonucleoprotein particle (mRNP) > mRNP export > TREX/THO mRNP trafficking complex > THO subcomplex > THOC2/Tho2 component
Identifier: 16.9.1.1.1.2
Parent bin: RNA processing > messenger ribonucleoprotein particle (mRNP) > mRNP export > TREX/THO mRNP trafficking complex > THO subcomplex
